External stimuli response > symbiont > arbuscule branching > GRAS transcription factor (RAM1)
Punica granatum, MapMan bin assignment (PLAZA 5.0)

Identifier: 26.10.2.1
Parent bin: External stimuli response > symbiont > arbuscule branching

Genes assigned to this bin (1):
- PGR083G2479
